Flp/Tad pili in Polystyrenella longa Pla110

Genome GCF_007750395.1 (Planctomycetota); 10 of 12 orthologous groups present.

- CpaA, Flp/Tad pilus assembly peptidase CpaA/TadV (COG4960): Pla110_RS19310 (WP_144998251.1, 183 aa)
- CpaB, Flp/Tad pilus assembly protein CpaB/RcpC (COG3745): Pla110_RS19305 (WP_144998249.1, 360 aa)
- CpaC, Flp/Tad pilus assembly secretin CpaC/RcpA (COG4964): Pla110_RS19300 (WP_197440307.1, 638 aa)
- CpaE, Flp/Tad pilus assembly ATPase CpaE/TadZ, contains N-terminal REC/TadZ_N domain (COG4963): Pla110_RS19295 (WP_144998245.1, 401 aa)
- CpaF, Flp/Tad pilus assembly ATPase CpaF/TadA (COG4962): Pla110_RS18550 (WP_144997975.1, 441 aa)
- Flp, Flp/Tad pilus pilin protein Flp (COG3847): Pla110_RS14595 (WP_144996494.1, 55 aa), Pla110_RS19315 (WP_144998253.1, 57 aa)
- TadB, Flp/Tad pilus assembly platform protein TadB (COG4965): Pla110_RS18545 (WP_144997973.1, 321 aa)
- TadC, Flp/Tad pilus assembly platform protein TadC (COG2064): Pla110_RS18540 (WP_144997971.1, 314 aa)
- TadD, Flp/Tad pilus assembly pilotin TadD, contains TPR repeats (COG5010): Pla110_RS02625 (WP_144992891.1, 473 aa), Pla110_RS03145 (WP_144993119.1, 175 aa), Pla110_RS04170 (WP_231742910.1, 3601 aa), Pla110_RS09955 (WP_144995629.1, 382 aa), Pla110_RS16555 (WP_144997242.1, 441 aa), Pla110_RS19470 (WP_144998314.1, 925 aa)
- TadE, Flp/Tad pilus assembly protein TadE/TadG (TadG includes C-terminal von Willebrand factor A (vWFA) domain) (COG4961): Pla110_RS13570 (WP_144996289.1, 167 aa), Pla110_RS13575 (WP_144996290.1, 161 aa), Pla110_RS19705 (WP_144998409.1, 153 aa)
Not found in this genome: RcpB (COG6008), TadF (COG6007)
